D-ribose degradation in Fulvimarina pelagi HTCC2506

Class: Carbohydrate metabolism. Proteins placed by automatic annotation (unreviewed entries).

Sub-pathway: D-ribose 5-phosphate from beta-D-ribopyranose
Step 2 of 2: ribokinase (EC 2.7.1.15). Genes: rbsK (FP2506_07176, Q0G6W1)
  D-ribose + ATP = D-ribose 5-phosphate + ADP + H(+) [RHEA:13697]
